Sulfur relay system - Pendulispora albinea
KEGG pathway palj04122
Organism: Pendulispora albinea (Prokaryotes > Bacteria > Myxococcota > Pendulispora)
Genes are placed on KEGG's reference pathway by orthology. The organism may not use every step.
Only part of this genome's gene assignments is listed here.
Class: Genetic Information Processing > Folding, sorting and degradation

[Genes]
mnmA (LZC94_09025): tRNA-uridine 2-sulfurtransferase [K00566; EC 2.8.1.13]
thiS (LZC94_24005): sulfur carrier protein [K03154]
moaC (LZC94_07230): cyclic pyranopterin monophosphate synthase [K03637; EC 4.6.1.17]
moaA (LZC94_07200): GTP 3',8-cyclase [K03639; EC 4.1.99.22]
moeB (LZC94_33620): sulfur-carrier protein adenylyltransferase/sulfurtransferase [K21147; EC 2.7.7.80, 2.7.7.-, 2.8.1.11, 2.8.1.-]
